Pathway: Styrene degradation - Paramagnetospirillum magneticum
KEGG pathway mag00643
Organism: Paramagnetospirillum magneticum (Prokaryotes > Bacteria > Alphaproteobacteria > Paramagnetospirillum)
The steps and any description are KEGG's general ones. This genome's genes are matched to them by orthology.
Class: Metabolism > Xenobiotics biodegradation and metabolism

Reactions
- Acrylamide => Acrylic acid. Acrylic acid + Ammonia <=> Acrylamide + H2O (R05551, EC 3.5.1.4). Catalysed by amidase: amb1668.
- 2-Phenylacetamide => Phenylacetic acid. 2-Phenylacetamide + H2O <=> Phenylacetic acid + Ammonia (R02540, EC 3.5.1.4). Catalysed by amidase: amb1668.
